Organism: Anthoceros agrestis
Source: MapMan bin assignment (PLAZA 5.0)

Genes assigned to this bin (2):
- AagrBONN_evm.TU.Sc2ySwM_117.1226
- AagrBONN_evm.TU.Sc2ySwM_369.491

MapMan bin: Solute transport > carrier-mediated transport > CPA superfamily > CPA-2 family > proton:potassium cation antiporter (KEA)
Identifier: 24.2.8.2.2
Parent bin: Solute transport > carrier-mediated transport > CPA superfamily > CPA-2 family
